L-tryptophan biosynthesis

Organism: Glycine max
Source: SoyCyc table of 20230103 (computationally predicted pathway/genome database)

Identifier: TRPSYN-PWY
Pathway class: L-tryptophan Biosynthesis
Linked pathways: L-serine -> L-serine biosynthesis I; L-glutamine -> L-glutamine biosynthesis I; 5-phospho-α-D-ribose 1-diphosphate -> PRPP biosynthesis
Evidence in the reference record: experimental

Summary (from the reference record of this pathway):
Tryptophan is an essential amino acid. It is synthesized by plants and microbes. The tryptophan biosynthesis pathway in plants is essentially the same as it occurs in microbes[PMID 7640526]. The primary role of the pathway in microbes is to supply tryptophan for protein biosynthesis. In contrast, plants also use the pathway to provide precursors for the synthesis of plant hormone auxin and plant secondary metabolites including glucosinolates and alkaloids. Like its counterpart in microbes, the plant enzyme, anthranilate synthase, catalyzing the first step of the pathway is feed-back regulated by the end product tryptophan[PMID 7972519]. Interestingly, naturally occurring feedback-insensitive anthranilate synthase has been reported in a few plants[PMID 9625706, 16989878]. Expression of the Arabidopsis anthranilate synthase genes is induced by wounding and pathogen infection[PMID 8400875]. The pathway occurs in the chloroplast[PMID 7890741].

Steps:
1. chorismate + L-glutamine => H+ + anthranilate + L-glutamate + pyruvate (EC 4.1.3.27; ANTHRANSYN-RXN)
   enzyme: anthranilate synthase, encoded by Glyma.16G058800, Glyma.20G103200, Glyma.10G286102, Glyma.07G175000, Glyma.18G028900, Glyma.18G028750, Glyma.18G028800
2. anthranilate + 5-phospho-α-D-ribose 1-diphosphate => N-(5-phosphoribosyl)-anthranilate + diphosphate (EC 2.4.2.18; PRTRANS-RXN)
   enzyme: anthranilate phosphoribosyl transferase, encoded by Glyma.04G184900, Glyma.08G283100
3. N-(5-phosphoribosyl)-anthranilate => 1-(2-carboxyphenylamino)-1-deoxy-D-ribulose 5-phosphate (EC 5.3.1.24; PRAISOM-RXN)
   enzyme: phosphoribosylanthranilate isomerase, encoded by Glyma.11G230900, Glyma.18G026400
4. H+ + 1-(2-carboxyphenylamino)-1-deoxy-D-ribulose 5-phosphate => (1S,2R)-1-C-(indol-3-yl)glycerol 3-phosphate + CO2 + H2O (EC 4.1.1.48; IGPSYN-RXN)
   enzyme: indole-3-glycerol phosphate synthase, encoded by Glyma.02G259000, Glyma.14G053300
5. (1S,2R)-1-C-(indol-3-yl)glycerol 3-phosphate => indole + D-glyceraldehyde 3-phosphate (EC 4.1.2.8; RXN0-2381)
   enzyme: indoleglycerol phosphate aldolase, encoded by Glyma.08G312300, Glyma.11G003500, Glyma.09G101000, Glyma.13G049500, Glyma.03G158400, Glyma.19G042350, Glyma.19G160800, Glyma.18G102800
6. L-serine + indole => L-tryptophan + H2O (EC 4.2.1.122; RXN0-2382)
   enzyme: tryptophan synthase, encoded by Glyma.08G312300, Glyma.11G003500, Glyma.09G101000, Glyma.13G049500, Glyma.03G158400, Glyma.19G042350, Glyma.19G160800, Glyma.18G102800

Genes (21): Glyma.16G058800, Glyma.20G103200, Glyma.10G286102, Glyma.07G175000, Glyma.18G028900, Glyma.18G028750, Glyma.18G028800, Glyma.04G184900, Glyma.08G283100, Glyma.11G230900, Glyma.18G026400, Glyma.02G259000, Glyma.14G053300, Glyma.08G312300, Glyma.11G003500, Glyma.09G101000, Glyma.13G049500, Glyma.03G158400, Glyma.19G042350, Glyma.19G160800, Glyma.18G102800
